UDP-alpha-D-glucuronate biosynthesis in Chloroflexus aurantiacus J-10-fl

Class: Nucleotide-sugar biosynthesis. Proteins placed by automatic annotation (unreviewed entries).

Sub-pathway: UDP-alpha-D-glucuronate from UDP-alpha-D-glucose
Step 1 of 1: UDP-glucose 6-dehydrogenase (EC 1.1.1.22). Genes: Caur_2850 (A9WF67)
  UDP-alpha-D-glucose + 2 NAD(+) + H2O = UDP-alpha-D-glucuronate + 2 NADH + 3 H(+) [RHEA:23596]
